Protein homeostasis > protein quality control > ER Quality Control (ERQC) machinery > BiP chaperone system > ERdj3B-BiP-SDF2 chaperone complex > component SDF2
Ceratophyllum demersum, MapMan bin assignment (PLAZA 5.0)

Identifier: 19.1.1.2.1.3
Parent bin: Protein homeostasis > protein quality control > ER Quality Control (ERQC) machinery > BiP chaperone system > ERdj3B-BiP-SDF2 chaperone complex

Genes assigned to this bin (2):
- CDE02G2060
- CDE05G0949
